Organism: Allobranchiibius huperziae. Proteins placed by automatic annotation (unreviewed entries).

Sub-pathway: phenylpyruvate from prephenate
Step 1 of 1: prephenate dehydratase (EC 4.2.1.51). Genes: pheA (HNR15_000100, A0A853D961)
  prephenate + H(+) = 3-phenylpyruvate + CO2 + H2O [RHEA:21648]

Pathway: L-phenylalanine biosynthesis (amino-acid biosynthesis) in Allobranchiibius huperziae.
